Alanine, aspartate and glutamate metabolism - Methylomagnum ishizawai
KEGG pathway misz00250
Organism: Methylomagnum ishizawai (Prokaryotes > Bacteria > other Gammaproteobacteria > Methylomagnum)
The steps and any description are KEGG's general ones. This genome's genes are matched to them by orthology.
Class: Metabolism > Amino acid metabolism

## Reactions
- Succinate semialdehyde => Succinate. Succinate semialdehyde + NAD+ + H2O <=> Succinate + NADH + H+ (R00713, EC 1.2.1.16). Catalysed by succinate-semialdehyde dehydrogenase / glutarate-semialdehyde dehydrogenase: MishRS11D_17340.
- Succinate semialdehyde => Succinate. Succinate semialdehyde + NADP+ + H2O <=> Succinate + NADPH + H+ (R00714, EC 1.2.1.16, 1.2.1.79). Catalysed by succinate-semialdehyde dehydrogenase / glutarate-semialdehyde dehydrogenase: MishRS11D_17340.
- L-Glutamate <=> Ammonia + 2-Oxoglutarate. L-Glutamate + NAD+ + H2O <=> 2-Oxoglutarate + Ammonia + NADH + H+ (R00243, EC 1.4.1.2). Catalysed by glutamate dehydrogenase: MishRS11D_03390.
- L-Glutamate <=> Ammonia + 2-Oxoglutarate. L-Glutamate + NADP+ + H2O <=> 2-Oxoglutarate + Ammonia + NADPH + H+ (R00248, EC 1.4.1.13). Catalysed by glutamate synthase (NADPH) small chain: MishRS11D_21170.
- L-Glutamine + 2-Oxoglutarate => L-Glutamate. 2 L-Glutamate + NADP+ <=> L-Glutamine + 2-Oxoglutarate + NADPH + H+ (R00114, EC 1.4.1.13). Catalysed by glutamate synthase (NADPH) small chain: MishRS11D_21170.
- L-Glutamate => L-Glutamine. ATP + L-Glutamate + Ammonia <=> ADP + Orthophosphate + L-Glutamine (R00253, EC 6.3.1.2). Catalysed by glutamine synthetase: glnA (MishRS11D_15540).
- L-Glutamine => Ammonia + L-Glutamate. L-Glutamine + H2O <=> L-Glutamate + Ammonia (R00256, EC 6.3.5.5). Catalysed by carbamoyl-phosphate synthase large subunit: MishRS11D_28350; carbamoyl-phosphate synthase small subunit: carA (MishRS11D_28360).
- L-Glutamine => Carbamoyl phosphate. 2 ATP + L-Glutamine + HCO3- + H2O <=> 2 ADP + Orthophosphate + L-Glutamate + Carbamoyl phosphate (R00575, EC 6.3.5.5). Catalysed by carbamoyl-phosphate synthase large subunit: MishRS11D_28350; carbamoyl-phosphate synthase small subunit: carA.
- L-Glutamine => D-Glucosamine 6-phosphate. L-Glutamine + D-Fructose 6-phosphate <=> L-Glutamate + D-Glucosamine 6-phosphate (R00768, EC 2.6.1.16). Catalysed by glutamine---fructose-6-phosphate transaminase (isomerizing): glmS (MishRS11D_00210).
- L-Glutamine => 5-Phosphoribosylamine. 5-Phosphoribosylamine + Diphosphate + L-Glutamate <=> L-Glutamine + 5-Phospho-alpha-D-ribose 1-diphosphate + H2O (R01072, EC 2.4.2.14). Catalysed by amidophosphoribosyltransferase: purF (MishRS11D_23970).
- L-Alanine => Pyruvate. L-Alanine + Glyoxylate <=> Pyruvate + Glycine (R00369, EC 2.6.1.44). Catalysed by alanine-glyoxylate transaminase / serine-glyoxylate transaminase / serine-pyruvate transaminase: agxT (MishRS11D_26210).
- L-Aspartate <=> Oxaloacetate. L-Aspartate + 2-Oxoglutarate <=> Oxaloacetate + L-Glutamate (R00355, EC 2.6.1.1). Catalysed by aspartate aminotransferase: aspC (MishRS11D_14850).
- L-Aspartate => Oxaloacetate. L-Aspartate + H2O + Oxygen <=> Oxaloacetate + Ammonia + Hydrogen peroxide (R00357, EC 1.4.3.16). Catalysed by L-aspartate oxidase: nadB (MishRS11D_31560).
- L-Aspartate <=> L-Asparagine. ATP + L-Aspartate + L-Glutamine + H2O <=> AMP + Diphosphate + L-Asparagine + L-Glutamate (R00578, EC 6.3.5.4). Catalysed by asparagine synthase (glutamine-hydrolysing): MishRS11D_06750, MishRS11D_14030, asnB (MishRS11D_17380), MishRS11D_33270, MishRS11D_37410, MishRS11D_42770.
- L-Aspartate => N6-(1,2-Dicarboxyethyl)-AMP. GTP + IMP + L-Aspartate <=> GDP + Orthophosphate + N6-(1,2-Dicarboxyethyl)-AMP (R01135, EC 6.3.4.4). Catalysed by adenylosuccinate synthase: purA (MishRS11D_31840).
- N6-(1,2-Dicarboxyethyl)-AMP => Fumarate. N6-(1,2-Dicarboxyethyl)-AMP <=> Fumarate + AMP (R01083, EC 4.3.2.2). Catalysed by adenylosuccinate lyase: purB (MishRS11D_22320).
- L-Aspartate => N-Carbamoyl-L-aspartate. Carbamoyl phosphate + L-Aspartate <=> Orthophosphate + N-Carbamoyl-L-aspartate (R01397, EC 2.1.3.2). Catalysed by aspartate carbamoyltransferase catalytic subunit: pyrB (MishRS11D_05800).
- L-Aspartate => N-(L-Arginino)succinate. ATP + L-Citrulline + L-Aspartate <=> AMP + Diphosphate + N-(L-Arginino)succinate (R01954, EC 6.3.4.5). Catalysed by argininosuccinate synthase: argG (MishRS11D_14070).
- N-(L-Arginino)succinate => Fumarate. N-(L-Arginino)succinate <=> Fumarate + L-Arginine (R01086, EC 4.3.2.1). Catalysed by argininosuccinate lyase: argH (MishRS11D_06780).
